# Taurine and hypotaurine metabolism - Nocardia nova
KEGG pathway nno00430
Organism: Nocardia nova (Prokaryotes > Bacteria > Actinomycetota > Nocardia)
The steps and any description are KEGG's general ones. This genome's genes are matched to them by orthology.
Class: Metabolism > Metabolism of other amino acids

[Phosphate acetyltransferase-acetate kinase pathway, acetyl-CoA => acetate (module M00579, complete in this genome)]
(1) Acetyl-CoA <=> Acetyl phosphate. Acetyl-CoA + Orthophosphate <=> CoA + Acetyl phosphate (R00230, EC 2.3.1.8). Catalysed by phosphate acetyltransferase: pta (NONO_c72130).
(2) Acetyl phosphate <=> Acetate. ATP + Acetate <=> ADP + Acetyl phosphate (R00315, EC 2.7.2.1). Catalysed by acetate kinase: ackA (NONO_c72120).

[Further reactions]
- L-Cysteate => Taurine. L-Cysteate <=> Taurine + CO2 (R01682, EC 4.1.1.15). Catalysed by glutamate decarboxylase: NONO_c05860.
- L-Glutamate => 2-Oxoglutarate. L-Glutamate + NAD+ + H2O <=> 2-Oxoglutarate + Ammonia + NADH + H+ (R00243, EC 1.4.1.2). Catalysed by glutamate dehydrogenase: gdh1 (NONO_c16250), NONO_c61290.
- Taurine => 5-L-Glutamyl-taurine. (5-L-Glutamyl)-peptide + Taurine <=> Peptide + 5-L-Glutamyl-taurine (R01687, EC 2.3.2.2). Catalysed by gamma-glutamyltranspeptidase / glutathione hydrolase: NONO_c44950.
- L-Alanine <=> Pyruvate. L-Alanine + NAD+ + H2O <=> Pyruvate + Ammonia + NADH + H+ (R00396, EC 1.4.1.1). Catalysed by alanine dehydrogenase: ald1 (NONO_c21420), ald2 (NONO_c36880).
- 3-Sulfino-L-alanine => Hypotaurine. 3-Sulfino-L-alanine <=> Hypotaurine + CO2 (R02466, EC 4.1.1.15). Catalysed by glutamate decarboxylase: NONO_c05860.

[Modules complete in this genome]
- Phosphate acetyltransferase-acetate kinase pathway, acetyl-CoA => acetate (M00579)
